Thiamine metabolism in Neisseria dumasiana
Subsystem of 1931275.8 (emmamglass/ProbioticsAndWomensHealth), a genome-scale metabolic model of Neisseria dumasiana. It holds 8 reactions and 7 genes.
The model file names no subsystems; reactions are grouped by the subsystem or pathway that their identifiers have in BiGG, VMH, KEGG or MetaCyc, so a group may be only a fragment of its pathway.
Identifiers like nzo:SAMEA4504057_0391 are KEGG genes, often of other species, which seem to stand in for this genome's matching genes.

reaction | equation | compartment | EC | gene rule | PMID
1-Deoxy-D-Xylulose-5-Phosphate Synthase | Pyruvate + H+ + Glyceraldehyde3-phosphate => CO2 + 1-deoxy-D-xylulose5-phosphate | cytosol | 2.2.1.7 | nzo:SAMEA4504057_0391 | -
Hydroxymethylpyrimidine Kinase (Phosphorylating) | Toxopyrimidine + ATP <=> ADP + H+ + 4-Amino-5-phosphomethyl-2-methylpyrimidine | cytosol | 2.7.1.49 | nzo:SAMEA4504057_1731 | -
Hydroxymethylpyrimidine Phosphokinase | 4-Amino-5-phosphomethyl-2-methylpyrimidine + ATP <=> 4-Amino-2-methyl-5-diphosphomethylpyrimidine + ADP | cytosol | 2.7.4.7 | nzo:SAMEA4504057_1731 | -
Tmp-Ppase | 4-Methyl-5--2-phosphoethyl-thiazole + H+ + 4-Amino-2-methyl-5-diphosphomethylpyrimidine <=> PPi + Thiamine phosphate | cytosol | 2.5.1.3 | nzo:SAMEA4504057_2222 | -
ATP:thiamin-phosphate phosphotransferase | Thiamine phosphate + ATP => ADP + TPP | cytosol | 2.7.4.16 | nzo:SAMEA4504057_0687 | -
Thiamin Diphosphate Phosphohydrolase | H2O + TPP <=> Phosphate + H+ + Thiamine phosphate | cytosol | 3.6.1.15 | nzo:SAMEA4504057_0338 or psuu:Psuf_007680 | -
Rxnqt-4191.D | H2O + Thiamine phosphate => Thiamin + Phosphate + H+ | cytosol | 3.1.3.-, 3.1.3.100, 3.1.3.2 | nzo:SAMEA4504057_0338 or psuu:Psuf_007680 | -
glycine oxidase | Glycine => Iminoglycine + 2 H+ | cytosol | 1.4.3.19 | nzo:SAMEA4504057_0040 | -